L-valine degradation in Neurospora crassa OR74A

Class: Amino-acid degradation. Proteins placed by automatic annotation (unreviewed entries).

Member: 3-hydroxyisobutyrate dehydrogenase (EC 1.1.1.31). Genes: NCU06559 (Q1K8F0)
  3-hydroxy-2-methylpropanoate + NAD(+) = 2-methyl-3-oxopropanoate + NADH + H(+) [RHEA:17681]
